External stimuli response > gravity > sensing and signalling
Elaeis guineensis, MapMan bin assignment (PLAZA 5.0)

Identifier: 26.3.1
Parent bin: External stimuli response > gravity
Child terms with annotated genes: External stimuli response > gravity > sensing and signalling > ubiquitin protein ligase (SGR9) (1); External stimuli response > gravity > sensing and signalling > signalling protein factor (LAZY) (6); External stimuli response > gravity > sensing and signalling > regulatory protein factor (RLD) (3); External stimuli response > gravity > sensing and signalling > transcription factor (SHR) (4); External stimuli response > gravity > sensing and signalling > transcription factor (SCR) (2); External stimuli response > gravity > sensing and signalling > ubiquitin protein ligase (WAV3) (2); External stimuli response > gravity > sensing and signalling > signalling protein factor (ARG1) (4)

External stimuli response > gravity > sensing and signalling > ubiquitin protein ligase (SGR9) (1):
- p5.00_sc00040_p0032

External stimuli response > gravity > sensing and signalling > signalling protein factor (LAZY) (6):
- p5.00_sc00035_p0172
- p5.00_sc00036_p0063
- p5.00_sc00036_p0064
- p5.00_sc00064_p0089
- p5.00_sc00073_p0080
- p5.00_sc00152_p0018

External stimuli response > gravity > sensing and signalling > regulatory protein factor (RLD) (3):
p5.00_sc00012_p0124 p5.00_sc00043_p0028 p5.00_sc00182_p0002

External stimuli response > gravity > sensing and signalling > transcription factor (SHR) (4):
- p5.00_sc00090_p0020
- p5.00_sc00047_p0024
- p5.00_sc00034_p0126
- p5.00_sc00006_p0135

External stimuli response > gravity > sensing and signalling > transcription factor (SCR) (2):
- p5.00_sc00003_p0368
- p5.00_sc00015_p0089

External stimuli response > gravity > sensing and signalling > ubiquitin protein ligase (WAV3) (2):
- p5.00_sc00071_p0129
- p5.00_sc02066_p0002

External stimuli response > gravity > sensing and signalling > signalling protein factor (ARG1) (4):
p5.00_sc00005_p0096, p5.00_sc00008_p0040, p5.00_sc00020_p0007, p5.00_sc00375_p0019
